Organism: Hornefia butyriciproducens. Proteins placed by automatic annotation (unreviewed entries).

Sub-pathway: (S)-malate from fumarate
Step 1 of 1: fumarate hydratase (EC 4.2.1.2). Genes: fumC (FYJ64_05530, A0A6L5Y6T7)
  (S)-malate = fumarate + H2O [RHEA:12460]

Not placed at a step:
Other members. Genes: FYJ64_04025 (A0A6L5Y488)

Pathway: tricarboxylic acid cycle (carbohydrate metabolism) in Hornefia butyriciproducens.
